Organism: Shewanella violacea DSS12. Proteins placed by automatic annotation (unreviewed entries).

Member: dTDP-4-dehydrorhamnose reductase (EC 1.1.1.133). Genes: SVI_3752 (D4ZCH8), rfbD (SVI_0098, D4ZDE7)
  dTDP-beta-L-rhamnose + NADP(+) = dTDP-4-dehydro-beta-L-rhamnose + NADPH + H(+) [RHEA:21796]

Pathway: LPS O-antigen biosynthesis (bacterial outer membrane biogenesis) in Shewanella violacea DSS12.
